RNA biosynthesis > RNA polymerase II-dependent transcription > transcription initiation > TATA box-binding protein (TBP) regulation > TBP-associated factor (MOT1)
Erigeron canadensis, MapMan bin assignment (PLAZA 5.0)

Identifier: 15.3.3.6.2
Parent bin: RNA biosynthesis > RNA polymerase II-dependent transcription > transcription initiation > TATA box-binding protein (TBP) regulation

Genes assigned to this bin (1):
- ECA240G3782
